One subsystem of 701042.4 (emmamglass/ProbioticsAndWomensHealth), a genome-scale metabolic model of Mycobacterium marseillense: 3 reactions and 2 genes.
The model file names no subsystems; reactions are grouped by the subsystem or pathway that their identifiers have in BiGG, VMH, KEGG or MetaCyc, so a group may be only a fragment of its pathway.
The model names genes by KEGG entries, such as ahi:VU14_07300. These are probably homologs, not this organism's own genes.

- dTDP-4-amino-4,6-dideoxy-D-glucose + 2-Oxoglutarate <-> L-Glutamate + dTDP-4-oxo-6-deoxy-D-glucose in the cytosol. dTDP-4-amino-4,6-dideoxy-D-glucose:2-oxoglutarate aminotransferase (EC 2.6.1.33), encoded by ahi:VU14_07300.
- dTDP-4-oxo-6-deoxy-D-glucose -> dTDP 1-ester with (6R)-5,6-dihydro-4-hydroxy-6-methyl-5-oxo-2H-pyran + H2O in the cytosol. rxn04290 (EC 4.2.1.-), encoded by ag:ABV49606.
- dTDP-4-oxo-6-deoxy-D-glucose -> dTDP-3,4-dioxo-2,6-dideoxy-D-glucose + H2O in the cytosol. rxn06929 (EC 4.2.1.-, 4.2.1.159), encoded by ag:ABV49606.

Genes: ahi:VU14_07300, ag:ABV49606

Subsystem: Polyketide sugar unit biosynthesis